MapMan bin: Vesicle trafficking > post-Golgi trafficking > clathrin coated vesicle (CCV) machinery > AP-2 cargo adaptor complex
Species: Cenchrus purpureus
Database: MapMan bin assignment (PLAZA 5.0)
Identifier: 22.3.1.3
Parent bin: Vesicle trafficking > post-Golgi trafficking > clathrin coated vesicle (CCV) machinery
Child terms with annotated genes: Vesicle trafficking > post-Golgi trafficking > clathrin coated vesicle (CCV) machinery > AP-2 cargo adaptor complex > large subunit alpha (AP2A) (3); Vesicle trafficking > post-Golgi trafficking > clathrin coated vesicle (CCV) machinery > AP-2 cargo adaptor complex > large subunit beta (AP1/2B) (2); Vesicle trafficking > post-Golgi trafficking > clathrin coated vesicle (CCV) machinery > AP-2 cargo adaptor complex > medium subunit mu (AP2M) (2); Vesicle trafficking > post-Golgi trafficking > clathrin coated vesicle (CCV) machinery > AP-2 cargo adaptor complex > small subunit sigma (AP2S) (7)

Vesicle trafficking > post-Golgi trafficking > clathrin coated vesicle (CCV) machinery > AP-2 cargo adaptor complex > large subunit alpha (AP2A) (3):
- GWHGAORA025905
- GWHGAORA025943
- GWHGAORA054126

Vesicle trafficking > post-Golgi trafficking > clathrin coated vesicle (CCV) machinery > AP-2 cargo adaptor complex > large subunit beta (AP1/2B) (2):
GWHGAORA055998 GWHGAORA027570

Vesicle trafficking > post-Golgi trafficking > clathrin coated vesicle (CCV) machinery > AP-2 cargo adaptor complex > medium subunit mu (AP2M) (2):
- GWHGAORA060303
- GWHGAORA024868

Vesicle trafficking > post-Golgi trafficking > clathrin coated vesicle (CCV) machinery > AP-2 cargo adaptor complex > small subunit sigma (AP2S) (7):
GWHGAORA042522, GWHGAORA005102, GWHGAORA039984, GWHGAORA042538, GWHGAORA040029, GWHGAORA011520, GWHGAORA005135
